L-valine biosynthesis in Aspergillus bombycis

Class: Amino-acid biosynthesis. Proteins placed by automatic annotation (unreviewed entries).

Sub-pathway: L-valine from pyruvate
Step 1 of 4: acetolactate synthase (EC 2.2.1.6). Genes: ABOM_012026 (A0A1F7ZIP0), ABOM_003935 (A0A1F8A7C0)
  2 pyruvate + H(+) = (2S)-2-acetolactate + CO2 [RHEA:25249]
Step 2 of 4: ketol-acid reductoisomerase (NADP(+)) (EC 1.1.1.86); ketol-acid reductoisomerase [NAD(P)(+)] (EC 1.1.1.383). Genes: ABOM_009966 (A0A1F7ZQI3)
  (2R)-2,3-dihydroxy-3-methylbutanoate + NADP(+) = (2S)-2-acetolactate + NADPH + H(+) [RHEA:22068]
  (2R,3R)-2,3-dihydroxy-3-methylpentanoate + NADP(+) = (S)-2-ethyl-2-hydroxy-3-oxobutanoate + NADPH + H(+) [RHEA:13493]
Step 3 of 4: dihydroxy-acid dehydratase (EC 4.2.1.9). Genes: ABOM_006598 (A0A1F7ZYQ2), ABOM_000156 (A0A1F8AHD0)
  (2R)-2,3-dihydroxy-3-methylbutanoate = 3-methyl-2-oxobutanoate + H2O [RHEA:24809]
  (2R,3R)-2,3-dihydroxy-3-methylpentanoate = (S)-3-methyl-2-oxopentanoate + H2O [RHEA:27694]
Step 3 of 4: dihydroxy-acid dehydratase (EC 4.2.1.9). Genes: ABOM_002687 (A0A1F8A9C9)
  (2R,3R)-2,3-dihydroxy-3-methylpentanoate = (S)-3-methyl-2-oxopentanoate + H2O [RHEA:27694]
  (2R)-2,3-dihydroxy-3-methylbutanoate = 3-methyl-2-oxobutanoate + H2O [RHEA:24809]

Not placed at a step:
Other members. Genes: ABOM_011378 (A0A1F7ZKC7)
